Organism: Moraxella caviae. Proteins placed by automatic annotation (unreviewed entries).

Member: glycine hydroxymethyltransferase (EC 2.1.2.1). Genes: glyA (B0181_06830, A0A1T0A0Y6)
  (6R)-5,10-methylene-5,6,7,8-tetrahydrofolate + glycine + H2O = (6S)-5,6,7,8-tetrahydrofolate + L-serine [RHEA:15481]
Member: methylenetetrahydrofolate reductase (NADH) (EC 1.5.1.54); methylenetetrahydrofolate reductase [NAD(P)H] (EC 1.5.1.20). Genes: B0181_10035 (A0A1S9ZW66)
  (6S)-5-methyl-5,6,7,8-tetrahydrofolate + NAD(+) = (6R)-5,10-methylene-5,6,7,8-tetrahydrofolate + NADH + H(+) [RHEA:19821]
Member: methylenetetrahydrofolate dehydrogenase (NADP(+)) (EC 1.5.1.5); methenyltetrahydrofolate cyclohydrolase (EC 3.5.4.9). Genes: folD (B0181_09410, A0A1S9ZWH5)
  (6R)-5,10-methylene-5,6,7,8-tetrahydrofolate + NADP(+) = (6R)-5,10-methenyltetrahydrofolate + NADPH [RHEA:22812]
  (6R)-5,10-methenyltetrahydrofolate + H2O = (6R)-10-formyltetrahydrofolate + H(+) [RHEA:23700]

Pathway: tetrahydrofolate interconversion (one-carbon metabolism) in Moraxella caviae.
